# Peroxisome - Franconibacter pulveris
KEGG pathway fpul04146
Organism: Franconibacter pulveris (Prokaryotes > Bacteria > Enterobacteria > Franconibacter)
Projected from a reference pathway through KEGG orthologs, so not all of it need apply to this organism.
Class: Cellular Processes > Transport and catabolism

Peroxisomes are essential organelles that play a key role in redox signalling and lipid homeostasis. They contribute to many crucial metabolic processes such as fatty acid oxidation, biosynthesis of ether lipids and free radical detoxification. The biogenesis of peroxisomes starts with the early peroxins PEX3, PEX16 and PEX19 and proceeds via several steps. The import of membrane proteins into peroxisomes needs PEX19 for recognition, targeting and insertion via docking at PEX3. Matrix proteins in the cytosol are recognized by peroxisomal targeting signals (PTS) and transported to the docking complex at the peroxisomal membrane. Peroxisomes' deficiencies lead to severe and often fatal inherited peroxisomal disorders (PD). PDs are usually classified in two groups. The first group is disorders of peroxisome biogenesis which include Zellweger syndrome, and the second group is single peroxisomal enzyme deficiencies.

Genes:
fadD (ACBV55_08815): (GenBank) long-chain-fatty-acid--CoA ligase FadD [K01897; EC 6.2.1.3]
nudC (ACBV55_01205): (GenBank) NAD(+) diphosphatase [K03426; EC 3.6.1.22]
icd (ACBV55_08185): (GenBank) NADP-dependent isocitrate dehydrogenase [K00031; EC 1.1.1.42]
ACBV55_11745: catalase family peroxidase [K03781; EC 1.11.1.6]
katE (ACBV55_13265): (GenBank) catalase HPII [K03781; EC 1.11.1.6]
ACBV55_15900: catalase [K03781; EC 1.11.1.6]
sodC (ACBV55_12690): (GenBank) superoxide dismutase [Cu-Zn] SodC [K04565; EC 1.15.1.1]
sodA (ACBV55_00395): (GenBank) superoxide dismutase [Mn] [K04564; EC 1.15.1.1]
